L-arabinose degradation via L-ribulose in Providencia burhodogranariea DSM 19968

Class: Carbohydrate degradation. Proteins placed by automatic annotation (unreviewed entries).

Sub-pathway: D-xylulose 5-phosphate from L-arabinose (bacterial route)
Step 1 of 3: L-arabinose isomerase (EC 5.3.1.4). Genes: araA (OOA_15757, K8WF34)
  beta-L-arabinopyranose = L-ribulose [RHEA:14821]
Step 2 of 3: ribulokinase (EC 2.7.1.16). Genes: araB (OOA_15762, K8W644)
  D-ribulose + ATP = D-ribulose 5-phosphate + ADP + H(+) [RHEA:17601]
  L-ribulose + ATP = L-ribulose 5-phosphate + ADP + H(+) [RHEA:22072]
